L-serine biosynthesis in Thiobacillus denitrificans

Class: Amino-acid biosynthesis. Proteins placed by automatic annotation (unreviewed entries).

Sub-pathway: L-serine from 3-phospho-D-glycerate
Step 1 of 3: phosphoglycerate dehydrogenase (EC 1.1.1.95); 2-oxoglutarate reductase (EC 1.1.1.399). Genes: ABW22_13100 (A0A106BKT6)
  (2R)-3-phosphoglycerate + NAD(+) = 3-phosphooxypyruvate + NADH + H(+) [RHEA:12641]
  (R)-2-hydroxyglutarate + NAD(+) = 2-oxoglutarate + NADH + H(+) [RHEA:49612]
Step 2 of 3: phosphoserine transaminase (EC 2.6.1.52). Genes: serC (ABW22_13095, A0A106BKT3)
  O-phospho-L-serine + 2-oxoglutarate = 3-phosphooxypyruvate + L-glutamate [RHEA:14329]
  4-(phosphooxy)-L-threonine + 2-oxoglutarate = (R)-3-hydroxy-2-oxo-4-phosphooxybutanoate + L-glutamate [RHEA:16573]
Step 3 of 3: phosphoserine phosphatase (EC 3.1.3.3). Genes: ABW22_08830 (A0A125BCP0)
  O-phospho-D-serine + H2O = D-serine + phosphate [RHEA:24873]
  O-phospho-L-serine + H2O = L-serine + phosphate [RHEA:21208]
